Pathway: Propanoate metabolism - Rossellomorea vietnamensis
KEGG pathway bvq00640
Organism: Rossellomorea vietnamensis (Prokaryotes > Bacteria > Bacilli > Rossellomorea)
The steps and any description are KEGG's general ones. This genome's genes are matched to them by orthology.
Class: Metabolism > Carbohydrate metabolism

[Propanoyl-CoA metabolism, propanoyl-CoA => succinyl-CoA (module M00741, partly present)]
(1) Propanoyl-CoA => (S)-Methylmalonyl-CoA. Reaction R01859. No gene is listed for this step.
(2) (S)-Methylmalonyl-CoA <=> (R)-Methylmalonyl-CoA. (R)-Methylmalonyl-CoA <=> (S)-Methylmalonyl-CoA (R02765, EC 5.1.99.1). Catalysed by methylmalonyl-CoA/ethylmalonyl-CoA epimerase: mce (FHE72_14525).
(3) (R)-Methylmalonyl-CoA <=> Succinyl-CoA (R00833, EC 5.4.99.2). Catalysed by methylmalonyl-CoA mutase: scpA (FHE72_14570), FHE72_14575.

[Further reactions]
* Propanoyl-CoA <=> Propenoyl-CoA. Electron-transferring flavoprotein + Propanoyl-CoA <=> Reduced electron-transferring flavoprotein + Propenoyl-CoA (R04432, EC 1.3.8.1). Catalysed by butyryl-CoA dehydrogenase: FHE72_22550.
* Propenoyl-CoA <=> 3-Hydroxypropionyl-CoA. 3-Hydroxypropionyl-CoA <=> Propenoyl-CoA + H2O (R03045, EC 4.2.1.17). Catalysed by enoyl-CoA hydratase: FHE72_02595.
* 3-Oxopropanoate => Acetyl-CoA. 3-Oxopropanoate + CoA + NAD+ <=> Acetyl-CoA + CO2 + NADH + H+ (R00705, EC 1.2.1.18, 1.2.1.27). Catalysed by malonate-semialdehyde dehydrogenase (acetylating) / methylmalonate-semialdehyde dehydrogenase: mmsA (FHE72_10395).
* 3-Oxopropanoate => Acetyl-CoA. 3-Oxopropanoate + CoA + NADP+ <=> Acetyl-CoA + CO2 + NADPH + H+ (R00706, EC 1.2.1.18). Catalysed by malonate-semialdehyde dehydrogenase (acetylating) / methylmalonate-semialdehyde dehydrogenase: mmsA.
* Oxaloacetate + Propanoyl-CoA <=> 2-Methylcitrate. 2-Methylcitrate + CoA <=> Propanoyl-CoA + Oxaloacetate + H2O (R00931, EC 2.3.3.5). Catalysed by 2-methylcitrate synthase: citZ (FHE72_16520).
* (Z)-But-2-ene-1,2,3-tricarboxylate <=> (2S,3R)-3-Hydroxybutane-1,2,3-tricarboxylate. (2S,3R)-3-Hydroxybutane-1,2,3-tricarboxylate <=> (Z)-But-2-ene-1,2,3-tricarboxylate + H2O (R04425, EC 4.2.1.99). Catalysed by aconitate hydratase A / 2-methylisocitrate dehydratase: acnA (FHE72_11950).
* (2S,3R)-3-Hydroxybutane-1,2,3-tricarboxylate <=> Succinate. (2S,3R)-3-Hydroxybutane-1,2,3-tricarboxylate <=> Pyruvate + Succinate (R00409, EC 4.1.3.30). Catalysed by isocitrate/methylisocitrate lyase: aceA (FHE72_02155).
* Propanoyl-CoA <=> Propionyladenylate. Propionyladenylate + CoA <=> AMP + Propanoyl-CoA (R00926, EC 6.2.1.1). Catalysed by acetyl-CoA synthetase: FHE72_18035, acsA (FHE72_18145).
* Propionyladenylate <=> Propanoate. ATP + Propanoate <=> Diphosphate + Propionyladenylate (R01354, EC 6.2.1.1). Catalysed by acetyl-CoA synthetase: FHE72_18035, acsA.
* Propanoyl phosphate <=> Propanoyl-CoA. Propanoyl-CoA + Orthophosphate <=> Propanoyl phosphate + CoA (R00921, EC 2.3.1.8). Catalysed by phosphate acetyltransferase: pta (FHE72_22660).
* Thiamin diphosphate + 2-Oxobutanoate => 2-(alpha-Hydroxypropyl)thiamine diphosphate. 2-Oxobutanoate + Thiamin diphosphate <=> 2-(alpha-Hydroxypropyl)thiamine diphosphate + CO2 (R10996, EC 1.2.4.4). Catalysed by 2-oxoisovalerate dehydrogenase E1 component subunit alpha: pdhA (FHE72_02660), FHE72_14595; 2-oxoisovalerate dehydrogenase E1 component subunit beta: FHE72_02665, FHE72_14590.
* 2-(alpha-Hydroxypropyl)thiamine diphosphate + Enzyme N6-(lipoyl)lysine <=> Enzyme N6-(S-propyldihydrolipoyl)lysine + Thiamin diphosphate (R10997, EC 1.2.4.4). Catalysed by 2-oxoisovalerate dehydrogenase E1 component subunit alpha: pdhA, FHE72_14595; 2-oxoisovalerate dehydrogenase E1 component subunit beta: FHE72_02665, FHE72_14590.
* Enzyme N6-(S-propyldihydrolipoyl)lysine => Enzyme N6-(dihydrolipoyl)lysine + Propanoyl-CoA. Propanoyl-CoA + Enzyme N6-(dihydrolipoyl)lysine <=> CoA + Enzyme N6-(S-propyldihydrolipoyl)lysine (R10998, EC 2.3.1.168). Catalysed by 2-oxoisovalerate dehydrogenase E2 component (dihydrolipoyl transacylase): FHE72_02670, FHE72_14585.
* Enzyme N6-(dihydrolipoyl)lysine => Enzyme N6-(lipoyl)lysine. Enzyme N6-(dihydrolipoyl)lysine + NAD+ <=> Enzyme N6-(lipoyl)lysine + NADH + H+ (R07618, EC 1.8.1.4). Catalysed by dihydrolipoyl dehydrogenase: lpdA (FHE72_02675), lpdA (FHE72_09010), lpdA (FHE72_14600).
* Propanoate <=> Propanoyl phosphate. ATP + Propanoate <=> ADP + Propanoyl phosphate (R01353, EC 2.7.2.1). Catalysed by acetate kinase: FHE72_17985.
* beta-Alanine <=> 3-Oxopropanoate. beta-Alanine + 2-Oxoglutarate <=> 3-Oxopropanoate + L-Glutamate (R00908, EC 2.6.1.19). Catalysed by 4-aminobutyrate aminotransferase: FHE72_02825.
* Acetyl-CoA => Malonyl-CoA. ATP + Acetyl-CoA + HCO3- <=> ADP + Orthophosphate + Malonyl-CoA (R00742, EC 6.4.1.2). Catalysed by acetyl-CoA carboxylase, biotin carboxylase subunit: FHE72_09290, accC (FHE72_14705); acetyl-CoA carboxylase carboxyl transferase subunit alpha: accA (FHE72_16550); acetyl-CoA carboxylase carboxyl transferase subunit beta: FHE72_16555; acetyl-CoA carboxylase biotin carboxyl carrier protein: FHE72_09295, accB (FHE72_14710).
* (S)-Methylmalonate semialdehyde => Propanoyl-CoA. (S)-Methylmalonate semialdehyde + CoA + NAD+ <=> Propanoyl-CoA + CO2 + NADH + H+ (R00935, EC 1.2.1.27). Catalysed by malonate-semialdehyde dehydrogenase (acetylating) / methylmalonate-semialdehyde dehydrogenase: mmsA.
* Succinate <=> Succinyl-CoA. ATP + Succinate + CoA <=> ADP + Orthophosphate + Succinyl-CoA (R00405, EC 6.2.1.5). Catalysed by succinyl-CoA synthetase alpha subunit: sucD (FHE72_09745); succinyl-CoA synthetase beta subunit: sucC (FHE72_09740).
* 2-Hydroxybutanoic acid <=> 2-Oxobutanoate. 2-Hydroxybutanoic acid + NAD+ <=> 2-Oxobutanoate + NADH + H+ (R01000, EC 1.1.1.27). Catalysed by L-lactate dehydrogenase: FHE72_07070.
* (S)-Lactaldehyde <=> Methylglyoxal. (S)-Lactaldehyde + NADP+ <=> Methylglyoxal + NADPH + H+ (R02260, EC 1.1.1.283). Catalysed by methylglyoxal/glyoxal reductase: FHE72_07140.
